Pathway: Propanoate metabolism - Microvirga thermotolerans
KEGG pathway mico00640
Organism: Microvirga thermotolerans (Prokaryotes > Bacteria > Alphaproteobacteria > Microvirga)
Projected from a reference pathway through KEGG orthologs, so not all of it need apply to this organism.
Class: Metabolism > Carbohydrate metabolism

[Propanoyl-CoA metabolism, propanoyl-CoA => succinyl-CoA (module M00741, complete in this genome)]
1. Propanoyl-CoA => (S)-Methylmalonyl-CoA. ATP + Propanoyl-CoA + HCO3- <=> ADP + Orthophosphate + (S)-Methylmalonyl-CoA (R01859, EC 6.4.1.3). Catalysed by propionyl-CoA carboxylase alpha subunit: GDR74_11375; propionyl-CoA carboxylase beta subunit: GDR74_11395.
2. (S)-Methylmalonyl-CoA <=> (R)-Methylmalonyl-CoA. (R)-Methylmalonyl-CoA <=> (S)-Methylmalonyl-CoA (R02765, EC 5.1.99.1). Catalysed by methylmalonyl-CoA/ethylmalonyl-CoA epimerase: mce (GDR74_09275).
3. (R)-Methylmalonyl-CoA <=> Succinyl-CoA (R00833, EC 5.4.99.2). Catalysed by methylmalonyl-CoA mutase: scpA (GDR74_06835), GDR74_06840.

[Further reactions]
  Propanoyl-CoA <=> Propenoyl-CoA. Electron-transferring flavoprotein + Propanoyl-CoA <=> Reduced electron-transferring flavoprotein + Propenoyl-CoA (R04432, EC 1.3.8.1). Catalysed by butyryl-CoA dehydrogenase: GDR74_07540.
  Propenoyl-CoA <=> 3-Hydroxypropionyl-CoA. 3-Hydroxypropionyl-CoA <=> Propenoyl-CoA + H2O (R03045, EC 4.2.1.17). Catalysed by enoyl-CoA hydratase: GDR74_18045; 3-hydroxyacyl-CoA dehydrogenase / enoyl-CoA hydratase / 3-hydroxybutyryl-CoA epimerase: GDR74_04650.
  3-Oxopropanoate => Acetyl-CoA. 3-Oxopropanoate + CoA + NAD+ <=> Acetyl-CoA + CO2 + NADH + H+ (R00705, EC 1.2.1.18, 1.2.1.27). Catalysed by malonate-semialdehyde dehydrogenase (acetylating) / methylmalonate-semialdehyde dehydrogenase: mmsA (GDR74_02900).
  3-Oxopropanoate => Acetyl-CoA. 3-Oxopropanoate + CoA + NADP+ <=> Acetyl-CoA + CO2 + NADPH + H+ (R00706, EC 1.2.1.18). Catalysed by malonate-semialdehyde dehydrogenase (acetylating) / methylmalonate-semialdehyde dehydrogenase: mmsA.
  Propanoyl-CoA <=> Propionyladenylate. Propionyladenylate + CoA <=> AMP + Propanoyl-CoA (R00926, EC 6.2.1.1, 6.2.1.17). Catalysed by acetyl-CoA synthetase: acs (GDR74_02115); propionyl-CoA synthetase: GDR74_03990.
  Propionyladenylate <=> Propanoate. ATP + Propanoate <=> Diphosphate + Propionyladenylate (R01354, EC 6.2.1.1, 6.2.1.17). Catalysed by acetyl-CoA synthetase: acs; propionyl-CoA synthetase: GDR74_03990.
  Propanoyl phosphate <=> Propanoyl-CoA. Propanoyl-CoA + Orthophosphate <=> Propanoyl phosphate + CoA (R00921, EC 2.3.1.8). Catalysed by phosphate acetyltransferase: GDR74_00395.
  Thiamin diphosphate + 2-Oxobutanoate => 2-(alpha-Hydroxypropyl)thiamine diphosphate. 2-Oxobutanoate + Thiamin diphosphate <=> 2-(alpha-Hydroxypropyl)thiamine diphosphate + CO2 (R10996, EC 1.2.4.4). Catalysed by 2-oxoisovalerate dehydrogenase E1 component subunit alpha: GDR74_15420; 2-oxoisovalerate dehydrogenase E1 component subunit beta: GDR74_15415.
  2-(alpha-Hydroxypropyl)thiamine diphosphate + Enzyme N6-(lipoyl)lysine <=> Enzyme N6-(S-propyldihydrolipoyl)lysine + Thiamin diphosphate (R10997, EC 1.2.4.4). Catalysed by 2-oxoisovalerate dehydrogenase E1 component subunit alpha: GDR74_15420; 2-oxoisovalerate dehydrogenase E1 component subunit beta: GDR74_15415.
  Enzyme N6-(S-propyldihydrolipoyl)lysine => Enzyme N6-(dihydrolipoyl)lysine + Propanoyl-CoA. Propanoyl-CoA + Enzyme N6-(dihydrolipoyl)lysine <=> CoA + Enzyme N6-(S-propyldihydrolipoyl)lysine (R10998, EC 2.3.1.168). Catalysed by 2-oxoisovalerate dehydrogenase E2 component (dihydrolipoyl transacylase): GDR74_15410.
  Enzyme N6-(dihydrolipoyl)lysine => Enzyme N6-(lipoyl)lysine. Enzyme N6-(dihydrolipoyl)lysine + NAD+ <=> Enzyme N6-(lipoyl)lysine + NADH + H+ (R07618, EC 1.8.1.4). Catalysed by dihydrolipoyl dehydrogenase: GDR74_02555, lpdA (GDR74_15405), lpdA (GDR74_09505).
  Propanoate <=> Propanoyl phosphate. ATP + Propanoate <=> ADP + Propanoyl phosphate (R01353, EC 2.7.2.1). Catalysed by acetate kinase: GDR74_00390.
  Propenoyl-CoA => Propanoyl-CoA. Propanoyl-CoA + NADP+ <=> Propenoyl-CoA + NADPH + H+ (R00919, EC 1.3.1.-). Catalysed by acrylyl-CoA reductase (NADPH): GDR74_06225.
  3-Oxopropanoate <=> beta-Alanine. L-Alanine + 3-Oxopropanoate <=> Pyruvate + beta-Alanine (R00907, EC 2.6.1.18). Catalysed by beta-alanine--pyruvate transaminase: GDR74_05455.
  beta-Alanine <=> 3-Oxopropanoate. beta-Alanine + 2-Oxoglutarate <=> 3-Oxopropanoate + L-Glutamate (R00908, EC 2.6.1.19). Catalysed by 4-aminobutyrate aminotransferase / (S)-3-amino-2-methylpropionate transaminase / 5-aminovalerate transaminase: gabT (GDR74_15535).
  Acetyl-CoA => Malonyl-CoA. ATP + Acetyl-CoA + HCO3- <=> ADP + Orthophosphate + Malonyl-CoA (R00742, EC 6.4.1.2). Catalysed by acetyl-CoA carboxylase, biotin carboxylase subunit: accC (GDR74_08985); acetyl-CoA carboxylase carboxyl transferase subunit alpha: GDR74_17065; acetyl-CoA carboxylase carboxyl transferase subunit beta: GDR74_17905; acetyl-CoA carboxylase biotin carboxyl carrier protein: accB (GDR74_08990).
  (S)-Methylmalonate semialdehyde => Propanoyl-CoA. (S)-Methylmalonate semialdehyde + CoA + NAD+ <=> Propanoyl-CoA + CO2 + NADH + H+ (R00935, EC 1.2.1.27). Catalysed by malonate-semialdehyde dehydrogenase (acetylating) / methylmalonate-semialdehyde dehydrogenase: mmsA.
  Succinate <=> Succinyl-CoA. ATP + Succinate + CoA <=> ADP + Orthophosphate + Succinyl-CoA (R00405, EC 6.2.1.5). Catalysed by succinyl-CoA synthetase alpha subunit: sucD (GDR74_02540); succinyl-CoA synthetase beta subunit: sucC (GDR74_02535).
  Glycerone phosphate => Methylglyoxal. Glycerone phosphate <=> Methylglyoxal + Orthophosphate (R01016, EC 4.2.3.3). Catalysed by methylglyoxal synthase: GDR74_15745.

[Modules complete in this genome]
  Propanoyl-CoA metabolism, propanoyl-CoA => succinyl-CoA (M00741)
